One subsystem of SRR22360836_bin.4 (ParkinsonLab/Chicken_microbiome), a genome-scale metabolic model of Massilicoli timonensis: 8 reactions and 2 genes.
The model file names no subsystems; reactions are grouped by the subsystem or pathway that their identifiers have in BiGG, VMH, KEGG or MetaCyc, so a group may be only a fragment of its pathway.

1. Isocitrate:NADP+ oxidoreductase (decarboxylating), EC 1.1.1.42
   NADP + Isocitrate → CO2 + NADPH + 2-Oxoglutarate  (cytosol)
   Genes: k141_34063_274_1257
   KEGG R00267; MetaNetX MNXR100781

2. acetyl-CoA:oxaloacetate C-acetyltransferase (thioester-hydrolysing), EC 2.3.3.3, 2.3.3.16, 2.3.3.1, 4.1.3.7
   H2O + Acetyl-CoA + Oxaloacetate → H+ + CoA + Citrate  (cytosol)
   Genes: k141_43646_1701_367
   KEGG R00351; MetaNetX MNXR96920

3. Isocitrate:NADP+ oxidoreductase (decarboxylating), EC 1.1.1.42
   NADP + Isocitrate ⇌ H+ + NADPH + Oxalosuccinate  (cytosol)
   Genes: k141_34063_274_1257
   KEGG R01899; MetaNetX MNXR105340

4. oxalosuccinate carboxy-lyase (2-oxoglutarate-forming), EC 1.1.1.42
   H+ + Oxalosuccinate → CO2 + 2-Oxoglutarate  (cytosol)
   Genes: k141_34063_274_1257
   KEGG R00268; MetaNetX MNXR105305

5. Isocitrate:NADP+ oxidoreductase, EC 1.1.1.42
   NADP + D-threo-Isocitric acid ⇌ H+ + NADPH + Oxalosuccinate  (cytosol)
   Genes: k141_34063_274_1257

6. Isocitrate:NADP+ oxidoreductase, EC 1.1.1.42
   NADP + D-erythro-Isocitric acid ⇌ H+ + NADPH + Oxalosuccinate  (cytosol)
   Genes: k141_34063_274_1257

7. Isocitrate:NADP+ oxidoreductase (decarboxylating), EC 1.1.1.42
   NADP + D-threo-Isocitric acid → CO2 + NADPH + 2-Oxoglutarate  (cytosol)
   Genes: k141_34063_274_1257

8. Isocitrate:NADP+ oxidoreductase (decarboxylating), EC 1.1.1.42
   NADP + D-erythro-Isocitric acid → CO2 + NADPH + 2-Oxoglutarate  (cytosol)
   Genes: k141_34063_274_1257

Subsystem: TCA cycle I (prokaryotic)